Pathway: Cornified envelope formation - Myxocyprinus asiaticus (Chinese sucker)
KEGG pathway masi04382
Organism: Myxocyprinus asiaticus (Chinese sucker) (Eukaryotes > Animals > Fishes > Cypriniformes)
Derived from the reference map by orthology, which does not show that the pathway is active here.
Class: Organismal Systems > Development and regeneration

Interactions and regulation (reference wiring, genes placed by orthology):
- Key: -> activation, -| inhibition, => induced expression, =| repressed expression, --- binding, -+- dissociation, ..> indirect effect, -/- lost interaction, ... state change.
- Ultra-long-chain omega-hydroxy fatty acid --- krt5 group (krt5, krt8, 127419105 [KRT2], 127419107 [KRT2], 127438467 [KRT2], si:dkey-222f2.1, 127446158 [KRT2], 127448646 [KRT2], 127448649 [KRT2])

Genes:
- 127410431: serine palmitoyltransferase 2-like isoform X1 [K00654; EC 2.3.1.50]
- 127411567: serine palmitoyltransferase 2-like [K00654; EC 2.3.1.50]
- 127412383: serine palmitoyltransferase 3-like [K00654; EC 2.3.1.50]
- sptlc3 (127414160): serine palmitoyltransferase 3 isoform X1 [K00654; EC 2.3.1.50]
- 127415820: serine palmitoyltransferase 2-like isoform X1 [K00654; EC 2.3.1.50]
- 127432350: serine palmitoyltransferase 1-like isoform X1 [K00654; EC 2.3.1.50]
- sptlc1 (127433279): serine palmitoyltransferase 1 isoform X1 [K00654; EC 2.3.1.50]
- 127433285: serine palmitoyltransferase 1-like isoform X1 [K00654; EC 2.3.1.50]
- sptlc2a (127455010): serine palmitoyltransferase 2 isoform X1 [K00654; EC 2.3.1.50]
- ugcg (127432812): ceramide glucosyltransferase [K00720; EC 2.4.1.80]
- 127433320: ceramide glucosyltransferase-like isoform X1 [K00720; EC 2.4.1.80]
- gba1 (127452779): lysosomal acid glucosylceramidase [K01201; EC 3.2.1.45]
- 127435898: furin-like [K01349; EC 3.4.21.75]
- 127437293: furin-1-like [K01349; EC 3.4.21.75]
- 127445520: furin-1-like [K01349; EC 3.4.21.75]
- furina (127450832): furin (paired basic amino acid cleaving enzyme) a [K01349; EC 3.4.21.75]
- 127412196: calpain-1 catalytic subunit-like [K01367; EC 3.4.22.52]
- 127413958: calpain-1 catalytic subunit-like [K01367; EC 3.4.22.52]
- 127430555: calpain-1 catalytic subunit-like [K01367; EC 3.4.22.52]
- 127438535: calpain-1 catalytic subunit-like [K01367; EC 3.4.22.52]
- 127438756: calpain-1 catalytic subunit-like isoform X1 [K01367; EC 3.4.22.52]
- capn1 (127453368): calpain-1 catalytic subunit [K01367; EC 3.4.22.52]
- 127422393: bleomycin hydrolase-like isoform X1 [K01372; EC 3.4.22.40]
- 127429479: bleomycin hydrolase-like [K01372; EC 3.4.22.40]
- 127446038: protein-arginine deiminase type-2-like [K01481; EC 3.5.3.15]
- 127448740: protein-arginine deiminase type-2-like isoform X1 [K01481; EC 3.5.3.15]
- hal (127436100): histidine ammonia-lyase [K01745; EC 4.3.1.3]
- 127421779: serine/threonine-protein phosphatase 2A 65 kDa regulatory subunit A beta isoform [K03456]
- 127426859: serine/threonine-protein phosphatase 2A 65 kDa regulatory subunit A beta isoform-like [K03456]
- ppp2r1ba (127439860): protein phosphatase 2, regulatory subunit A, beta a [K03456]
- 127427328: serine/threonine-protein phosphatase 2A 55 kDa regulatory subunit B delta isoform isoform X1 [K04354]
- 127413127: serine/threonine-protein phosphatase 2A catalytic subunit alpha isoform-like [K04382; EC 3.1.3.16]
- 127418053: serine/threonine-protein phosphatase 2A catalytic subunit alpha isoform-like [K04382; EC 3.1.3.16]
- 127429152: serine/threonine-protein phosphatase 2A catalytic subunit alpha isoform-like [K04382; EC 3.1.3.16]
- 127430682: serine/threonine-protein phosphatase 2A catalytic subunit alpha isoform [K04382; EC 3.1.3.16]
- 127432649: serine/threonine-protein phosphatase 2A catalytic subunit beta isoform [K04382; EC 3.1.3.16]
- 127433378: serine/threonine-protein phosphatase 2A catalytic subunit beta isoform-like isoform X1 [K04382; EC 3.1.3.16]
- 127441659: 3-ketodihydrosphingosine reductase isoform X1 [K04708; EC 1.1.1.102]
- 127442547: 3-ketodihydrosphingosine reductase-like isoform X1 [K04708; EC 1.1.1.102]
- 127418763: protein-glutamine gamma-glutamyltransferase K-like [K05619; EC 2.3.2.13]
- tgm1 (127420031): protein-glutamine gamma-glutamyltransferase K [K05619; EC 2.3.2.13]
- 127420304: protein-glutamine gamma-glutamyltransferase K-like [K05619; EC 2.3.2.13]
- 127420305: protein-glutamine gamma-glutamyltransferase K-like [K05619; EC 2.3.2.13]
- tgm1l3 (127420538): protein-glutamine gamma-glutamyltransferase K [K05619; EC 2.3.2.13]
- 127439402: protein-glutamine gamma-glutamyltransferase K-like [K05619; EC 2.3.2.13]
- 127440618: protein-glutamine gamma-glutamyltransferase K-like [K05619; EC 2.3.2.13]
- 127443142: protein-glutamine gamma-glutamyltransferase K-like [K05619; EC 2.3.2.13]
- tgm8 (127445772): protein-glutamine gamma-glutamyltransferase 2 [K05622; EC 2.3.2.13]
- 127446195: protein-glutamine gamma-glutamyltransferase 5-like [K05622; EC 2.3.2.13]
- 127449056: protein-glutamine gamma-glutamyltransferase 5-like [K05622; EC 2.3.2.13]
- 127446758: glucosylceramide transporter ABCA12-like [K05646]
- 127448475: glucosylceramide transporter ABCA12-like [K05646]
- 127409917: claudin-20-like [K06087]
- 127410994: claudin-20 [K06087]
- 127414538: claudin-5-like [K06087]
- 127415864: claudin-20 [K06087]
- 127421434: claudin-4-like [K06087]
- 127422077: claudin-8-like [K06087]
- 127422081: claudin-8-like [K06087]
- 127422085: claudin-8-like [K06087]
- 127422284: claudin-3-like [K06087]
- 127422293: claudin-4-like [K06087]
- 127422299: claudin-4-like [K06087]
- 127422300: claudin-4-like [K06087]
- 127422301: claudin-4-like [K06087]
- 127422302: claudin-like protein ZF-A89 [K06087]
- 127422303: claudin-4-like [K06087]
- 127422626: claudin-15-like [K06087]
- 127423761: claudin-4-like [K06087]
- 127425521: claudin-4-like [K06087]
- 127425803: claudin-15-like isoform X1 [K06087]
- 127426106: claudin-19-like isoform X1 [K06087]
- 127426409: claudin-34-like [K06087]
- 127426518: putative claudin-24 [K06087]
- 127427729: claudin-34-like [K06087]
- 127427917: claudin-19-like isoform X1 [K06087]
- 127428039: putative claudin-24 [K06087]
- 127428575: claudin-like protein ZF-A89 [K06087]
- 127428676: claudin-4-like [K06087]
- 127428677: claudin-3-like isoform X1 [K06087]
- cldn30 (127428715): LOW QUALITY PROTEIN: uncharacterized protein LOC127428715 [K06087]
- 127428856: claudin-14-like [K06087]
- 127429504: claudin-3-like [K06087]
- 127429516: claudin-4-like [K06087]
- 127429520: claudin-4-like [K06087]
- 127429521: claudin-4-like [K06087]
- 127429524: claudin-4-like [K06087]
- 127429906: claudin-8-like [K06087]
- 127429907: claudin-8-like [K06087]
- 127429943: claudin-15-like [K06087]
- cldn28 (127430537): LOW QUALITY PROTEIN: claudin-4 [K06087]
- cldn26 (127430592): putative claudin-24 [K06087]
- 127430796: claudin-14-like [K06087]
- 127431329: claudin-3-like [K06087]
- cldn3d (127431332): claudin 3d isoform X1 [K06087]
- 127431333: claudin-4-like [K06087]
- 127431632: claudin-11-like [K06087]
- 127432620: claudin-5-like [K06087]
- 127432659: claudin-23-like [K06087]
- 127432936: claudin-7-B [K06087]
- 127433153: claudin-23-like [K06087]
- 127433169: claudin-7-B-like [K06087]
- 127433869: claudin-5-like [K06087]
- 127434104: claudin-15-like isoform X1 [K06087]
- 127434501: claudin-11-like [K06087]
- 127437987: putative claudin-24 [K06087]
- 127438285: claudin-1 isoform X1 [K06087]
- cldn1 (127440907): claudin-1 [K06087]
- 127441082: claudin-18-like [K06087]
- 127441527: claudin-11-like [K06087]
- 127442304: claudin-11-like [K06087]
- cldn18 (127442709): claudin-18 [K06087]
- cldn15la (127442817): claudin 15-like a [K06087]
- cldn31 (127443348): claudin-4 [K06087]
- cldng (127444321): LOW QUALITY PROTEIN: claudin-like protein ZF-A9 [K06087]
- 127445707: claudin-7-A [K06087]
- cldn10a (127445987): claudin-10a [K06087]
- cldn34a (127446343): claudin-34 isoform X1 [K06087]
- 127446876: claudin-15-like [K06087]
- cldn10c (127447777): claudin-10 [K06087]
- cldn10b (127447778): claudin-10 [K06087]
- 127449408: claudin-34-like [K06087]
- 127449794: claudin-4-like [K06087]
- 127450755: claudin-4-like [K06087]
- cldni (127451222): claudin i [K06087]
- cldnk (127452084): claudin k [K06087]
- 127452737: claudin-12-like [K06087]
- 127455419: claudin-7-A-like [K06087]
- 127456565: claudin-15-like [K06087]
- oclnb (127440185): occludin b isoform X1 [K06088]
- 127422172: collagen alpha-4(IV) chain-like [K06237]
- 127422174: collagen alpha-5(IV) chain-like [K06237]
- 127429632: collagen alpha-4(IV) chain-like [K06237]
- 127430322: collagen alpha-5(IV) chain-like [K06237]
- 127431966: collagen alpha-5(IV) chain-like [K06237]
- 127447517: collagen alpha-2(IV) chain-like [K06237]
- 127447518: collagen alpha-1(IV) chain-like [K06237]
- 127448170: collagen alpha-6(IV) chain-like isoform X1 [K06237]
- 127448185: collagen alpha-2(IV) chain-like isoform X1 [K06237]
- 127448186: collagen alpha-1(IV) chain-like [K06237]
- 127452088: collagen alpha-6(IV) chain-like isoform X1 [K06237]
- 127452104: collagen alpha-5(IV) chain-like isoform X1 [K06237]
- 127419098: laminin, alpha 3/5 [K06240]
- lama5 (127420225): laminin, alpha 3/5 [K06240]
- si:ch211-241e1.3 (127440713): laminin, alpha 3/5 [K06240]
- lamb3 (127438378): laminin, beta 3 [K06244]
- 127441379: laminin subunit gamma-2-like [K06246]
- 127442217: laminin subunit gamma-2-like [K06246]
- itga6l (127418132): integrin alpha-6 [K06485]
- itga6b (127444039): integrin alpha-6b [K06485]
- 127446826: integrin alpha-6-like isoform X1 [K06485]
- 127448057: integrin alpha-6-like isoform X1 [K06485]
- 127414713: integrin beta-4-like isoform X1 [K06525]
- 127423705: integrin beta-4-like isoform X1 [K06525]
- col17a1b (127413574): collagen alpha-1(XVII) chain isoform X1 [K07603]
- 127419112: keratin, type I cytoskeletal 18 [K07604]
- 127420234: keratin, type I cytoskeletal 18-like [K07604]
- krt18a.2 (127420238): keratin, type I cytoskeletal 18 [K07604]
- 127420841: keratin, type I cytoskeletal 13-like [K07604]
- 127420843: keratin, type I cytoskeletal 13-like [K07604]
- krt92 (127420844): keratin 92 [K07604]
- krt1-19d (127420847): keratin, type I cytoskeletal 13 [K07604]
- 127420848: keratin, type I cytoskeletal 13-like [K07604]
- 127424881: keratin, type I cytoskeletal 13-like [K07604]
- 127424882: keratin, type I cytoskeletal 13-like [K07604]
- 127424988: keratin, type I cytoskeletal 13-like [K07604]
- 127425050: keratin, type I cytoskeletal 13-like [K07604]
- 127425052: keratin, type I cytoskeletal 13-like [K07604]
- 127425057: keratin, type I cytoskeletal 13-like isoform X1 [K07604]
- krt1-c5 (127425184): keratin, type 1, gene c5 isoform X1 [K07604]
- 127425822: keratin, type I cytoskeletal 19-like isoform X1 [K07604]
- 127425824: keratin, type I cytoskeletal 19-like [K07604]
- 127425825: keratin, type I cytoskeletal 50 kDa-like [K07604]
- 127425826: keratin, type I cytoskeletal 19-like isoform X1 [K07604]
- 127425827: keratin, type I cytoskeletal 13-like [K07604]
- 127428369: keratin, type I cytoskeletal 13-like isoform X1 [K07604]
- 127428371: keratin, type I cytoskeletal 47 kDa-like isoform X1 [K07604]
- 127432681: keratin, type I cytoskeletal 18-like isoform X1 [K07604]
- 127433468: keratin, type I cytoskeletal 18-A-like [K07604]
- 127437986: keratin, type I cytoskeletal 19-like [K07604]
- 127438781: keratin, type I cytoskeletal 13-like [K07604]
- 127439621: keratin, type I cytoskeletal 18-like [K07604]
- 127446380: keratin, type I cytoskeletal 18-like [K07604]
- 127448651: keratin, type I cytoskeletal 18-like [K07604]
- 127419105: keratin, type II cytoskeletal cochleal-like [K07605]
- 127419107: keratin, type II cytoskeletal 8-like [K07605]
- krt5 (127420232): keratin, type II cytoskeletal 5 [K07605]
- krt8 (127420233): keratin, type II cytoskeletal 8 [K07605]
- 127438467: keratin, type II cytoskeletal 8-like [K07605]
- si:dkey-222f2.1 (127439210): keratin, type II cytoskeletal 8 [K07605]
- 127446158: keratin, type II cytoskeletal 8-like [K07605]
- 127448646: keratin, type II cytoskeletal 8-like [K07605]
- 127448649: intermediate filament protein ON3-like [K07605]
- st14a (127416748): ST14 transmembrane serine protease matriptase a [K08670; EC 3.4.21.109]
- 127422470: suppressor of tumorigenicity 14 protein homolog isoform X1 [K08670; EC 3.4.21.109]
- st14b (127428471): ST14 transmembrane serine protease matriptase b [K08670; EC 3.4.21.109]
- 127429845: suppressor of tumorigenicity 14 protein-like [K08670; EC 3.4.21.109]
- 127455723: suppressor of tumorigenicity 14 protein homolog [K08670; EC 3.4.21.109]
- ephx2 (127455325): bifunctional epoxide hydrolase 2 [K08726; EC 3.3.2.10, 3.1.3.76]
- slc27a4 (127432971): long-chain fatty acid transport protein 4 isoform X1 [K08745; EC 6.2.1.-]
- 127433841: long-chain fatty acid transport protein 4-like [K08745; EC 6.2.1.-]
- slc27a1b (127444649): long-chain fatty acid transport protein 1b [K08745; EC 6.2.1.-]
- slc27a1a (127451716): long-chain fatty acid transport protein 1a [K08745; EC 6.2.1.-]
- 127421197: junction plakoglobin-like [K10056]
- 127425036: junction plakoglobin-like isoform X1 [K10056]
- 127426392: junction plakoglobin-like [K10056]
- 127428366: junction plakoglobin-like [K10056]
- 127426013: elongation of very long chain fatty acids protein 1-like [K10247; EC 2.3.1.199]
- 127428149: elongation of very long chain fatty acids protein 1-like isoform X1 [K10247; EC 2.3.1.199]
- elovl1a (127441409): elongation of very long chain fatty acids protein 1a [K10247; EC 2.3.1.199]
- 127441880: elongation of very long chain fatty acids protein 1-like [K10247; EC 2.3.1.199]
- 127415203: elongation of very long chain fatty acids protein 4-like [K10249; EC 2.3.1.199]
- 127418818: elongation of very long chain fatty acids protein 4-like [K10249; EC 2.3.1.199]
- 127420552: elongation of very long chain fatty acids protein 4-like [K10249; EC 2.3.1.199]
- 127424421: elongation of very long chain fatty acids protein 4-like [K10249; EC 2.3.1.199]
- elovl8a (127440481): ELOVL fatty acid elongase 8a [K10249; EC 2.3.1.199]
- 127452644: elongation of very long chain fatty acids protein 4-like [K10249; EC 2.3.1.199]
- 127454416: elongation of very long chain fatty acids protein 4-like [K10249; EC 2.3.1.199]
- 127409598: desmoplakin-like isoform X1 [K10381]
- wu:fi04e12 (127416292): desmoplakin isoform X1 [K10381]
- 127441063: desmoplakin-like isoform X1 [K10381]
- 127441934: desmoplakin-like isoform X1 [K10381]
- 127411717: dystonin-like [K10382]
- 127445648: plakophilin-1-like [K10387]
- 127452612: plectin-like isoform X1 [K10388]
- 127454368: plectin-like isoform X1 [K10388]
- 127442284: serine/threonine-protein phosphatase 2A regulatory subunit B'' subunit alpha-like isoform X1 [K11583]
- 127409649: serine/threonine-protein phosphatase 2A 56 kDa regulatory subunit gamma isoform isoform X1 [K11584]
- 127410047: serine/threonine-protein phosphatase 2A 56 kDa regulatory subunit alpha isoform-like [K11584]
- 127415830: serine/threonine-protein phosphatase 2A 56 kDa regulatory subunit alpha isoform-like [K11584]
- ppp2r5b (127446421): serine/threonine-protein phosphatase 2A 56 kDa regulatory subunit beta isoform [K11584]
- ppp2r5ca (127455184): serine/threonine-protein phosphatase 2A 56 kDa regulatory subunit gamma isoform isoform X1 [K11584]
- 127436939: plakophilin 2 [K12642]
- abhd5b (127421438): 1-acylglycerol-3-phosphate O-acyltransferase ABHD5 [K13699; EC 2.3.1.51]
- abhd5a (127454273): 1-acylglycerol-3-phosphate O-acyltransferase ABHD5 isoform X1 [K13699; EC 2.3.1.51]
- 127454979: non-lysosomal glucosylceramidase-like isoform X1 [K17108; EC 3.2.1.45]
- 127421020: protein S100-A1-like [K17274]
- 127425648: protein S100-A1-like [K17274]
- 127452917: protein S100-A1-like [K17274]
- 127454179: protein S100-A1-like [K17274]
- si:dkey-17e16.9 (127428480): hydroperoxide isomerase ALOXE3 [K18684; EC 4.2.1.152, 5.4.4.7]
- 127421019: protein S100-A1-like isoform X1 [K23758]
- 127425646: protein S100-A1-like [K23758]
- s100t (127452916): S100 calcium binding protein T [K23758]
- 127453861: protein S100-A1-like [K23758]
- s100a1 (127454646): protein S100-A1 [K23758]
- 127452919: ictacalcin-like [K23761]
- 127453559: ictacalcin-like [K23761]
- s100a11 (127421022): protein S100-A11 [K23765]
- 127425650: protein S100-A11-like [K23765]
- 127421251: protein S100-A8-like [K23767]
- 127424876: protein S100-A13-like [K23767]
- 127452766: protein S100-A13-like isoform X1 [K23767]
- 127453700: protein S100-A16-like [K23767]
- s100u (127421018): S100 calcium binding protein U [K23768]
- 127425644: uncharacterized abhydrolase domain-containing protein DDB_G0269086-like [K23768]
- 127452918: protein S100-A16-like [K23768]
- 127453863: protein S100-A16-like [K23768]
- cers3b (127456274): ceramide synthase 2 isoform X1 [K24622; EC 2.3.1.297, 2.3.1.298]
- 127427576: kazrin-like isoform X1 [K28344]
